MapMan bin: Cell cycle organisation > mitosis and meiosis > meiotic recombination > meiotic crossover > class II interference-insensitive crossover pathway > MUS81-dependent pathway > MUS81-EME1 Holliday junction cleavage heterodimer
Species: Brassica rapa
Database: MapMan bin assignment (PLAZA 5.0)
Identifier: 13.3.5.5.2.1.1
Parent bin: Cell cycle organisation > mitosis and meiosis > meiotic recombination > meiotic crossover > class II interference-insensitive crossover pathway > MUS81-dependent pathway
Child terms with annotated genes: Cell cycle organisation > mitosis and meiosis > meiotic recombination > meiotic crossover > class II interference-insensitive crossover pathway > MUS81-dependent pathway > MUS81-EME1 Holliday junction cleavage heterodimer > component MUS81 (1); Cell cycle organisation > mitosis and meiosis > meiotic recombination > meiotic crossover > class II interference-insensitive crossover pathway > MUS81-dependent pathway > MUS81-EME1 Holliday junction cleavage heterodimer > component EME1 (2)

Cell cycle organisation > mitosis and meiosis > meiotic recombination > meiotic crossover > class II interference-insensitive crossover pathway > MUS81-dependent pathway > MUS81-EME1 Holliday junction cleavage heterodimer > component MUS81 (1):
BraA09t38244Z

Cell cycle organisation > mitosis and meiosis > meiotic recombination > meiotic crossover > class II interference-insensitive crossover pathway > MUS81-dependent pathway > MUS81-EME1 Holliday junction cleavage heterodimer > component EME1 (2):
BraA04t17279Z BraA09t41166Z
